EMBL GEMs Flagellimonas eckloniae DOKDO 007: Carbohydrates and related molecules
Organism: Flagellimonas eckloniae DOKDO 007
5 reactions and 3 genes.
The model file names no subsystems; reactions are grouped by the subsystem or pathway that their identifiers have in BiGG, VMH, KEGG or MetaCyc, so a group may be only a fragment of its pathway.

1. Aldehyde dehydrogenase  aminoacetaldehyde  NAD
   H2O + NAD+ + Aminoacetaldehyde -> Glycine + H+ + NADH  (cytosol)

2. Arabinose reductase, EC 1.1.1.2, 1.1.1.21
   L-Arabinose + H+ + NADPH <-> NADP+ + L Arabinitol  (cytosol)
   Genes: WP_055395615.1

3. FORAMD, EC 3.5.1.49
   H2O + Formamide -> Formate + Ammonium  (cytosol)

4. Maltodextrin glucosidase  dextrin
   2 H2O + Dextrin -> 2 D-Glucose  (cytosol)
   Genes: WP_055393249.1

5. B phosphoglucomutase, EC 5.4.2.6
   Beta D glucose 6 phosphate <-> Beta D Glucose 1 phosphate  (cytosol)
   Genes: WP_055393317.1

Genes: WP_055395615.1, WP_055393249.1, WP_055393317.1